Trehalose biosynthesis in Nocardioides euryhalodurans

Class: Glycan biosynthesis. Proteins placed by automatic annotation (unreviewed entries).

Member: trehalose-phosphatase (EC 3.1.3.12). Genes: otsB (EXE57_15175, A0A4P7GNV8)
  alpha,alpha-trehalose 6-phosphate + H2O = alpha,alpha-trehalose + phosphate [RHEA:23420]
